DTTP biosynthesis in Clostridium sartagoforme AAU1

Class: Pyrimidine metabolism. Proteins placed by automatic annotation (unreviewed entries).

Member: thymidylate synthase (EC 2.1.1.45). Genes: thyA (A500_12589, R9CB81)
  dUMP + (6R)-5,10-methylene-5,6,7,8-tetrahydrofolate = 7,8-dihydrofolate + dTMP [RHEA:12104]
